One subsystem of AGORA2 Bacteroides acidifaciens ERR2221211, a genome-scale metabolic model of Bacteroides acidifaciens ERR2221211, version 2.01: 8 reactions and 8 genes.

1. 4-amino-5-hydroxymethyl-2-methylpyrimidine synthetase
   5-amino-1-(5-phospho-D-ribosyl)imidazole + H2O => 4-Amino-5-hydroxymethyl-2-methylpyrimidine + glycolaldehyde + 0.5 O2 + phosphate  (cytosol)
   Genes: ERR2221211.contigs.RAST.CDS.2593

2. hydroxymethylpyrimidine kinase (ATP), EC 2.7.1.49
   4-Amino-5-hydroxymethyl-2-methylpyrimidine + ATP => 4-Amino-2-methyl-5-phosphomethylpyrimidine + ADP + H+  (cytosol)
   Genes: ERR2221211.contigs.RAST.CDS.2730

3. phosphomethylpyrimidine kinase, EC 2.7.4.7
   4-Amino-2-methyl-5-phosphomethylpyrimidine + ATP => 2-Methyl-4-amino-5-hydroxymethylpyrimidine diphosphate + ADP  (cytosol)
   Genes: ERR2221211.contigs.RAST.CDS.2730

4. thiamine-phosphate diphosphorylase, EC 2.5.1.3
   2-Methyl-4-amino-5-hydroxymethylpyrimidine diphosphate + 4-Methyl-5-(2-phosphoethyl)-thiazole + H+ => Diphosphate + Thiamin monophosphate  (cytosol)
   Genes: ERR2221211.contigs.RAST.CDS.2591

5. thiamine-phosphate kinase, EC 2.7.4.16
   ATP + Thiamin monophosphate => ADP + Thiamine diphosphate  (cytosol)
   Genes: ERR2221211.contigs.RAST.CDS.3730

6. 4-amino-2-methyl-5-phosphomethylpyrimidine synthetase
   5-amino-1-(5-phospho-D-ribosyl)imidazole + H2O + NAD+ => 4-Amino-2-methyl-5-phosphomethylpyrimidine + 2 Formate + 3 H+ + NADH  (cytosol)

7. thiazole phosphate synthesis
   ATP + L-cysteine + 1-deoxy-D-xylulose 5-phosphate + L-tyrosine => 4-Hydroxy-benzyl alcohol + 4-Methyl-5-(2-phosphoethyl)-thiazole + L-alanine + AMP + CO2 + H2O + H+ + Diphosphate  (cytosol)
   Genes: unknown gene and ERR2221211.contigs.RAST.CDS.2590 and unknown gene and ERR2221211.contigs.RAST.CDS.2595 and ERR2221211.contigs.RAST.CDS.2592 and unknown gene

8. Thiamin Pyrophosphokinase (Ec 2.7.6.2)
   ATP + Thiamin => AMP + H+ + Thiamine diphosphate  (cytosol)
   Genes: ERR2221211.contigs.RAST.CDS.927

Genes: ERR2221211.contigs.RAST.CDS.2593, ERR2221211.contigs.RAST.CDS.2730, ERR2221211.contigs.RAST.CDS.2590, ERR2221211.contigs.RAST.CDS.2595, ERR2221211.contigs.RAST.CDS.2592, ERR2221211.contigs.RAST.CDS.927, ERR2221211.contigs.RAST.CDS.3730, ERR2221211.contigs.RAST.CDS.2591

Subsystem: Thiamine metabolism